Organism: Mesorhizobium loti. Proteins placed by automatic annotation (unreviewed entries).

Sub-pathway: carbamoyl phosphate from L-arginine
Step 1 of 2: arginine deiminase (EC 3.5.3.6). Genes: arcA (C8D77_12524, A0A8E3B1M8)
  L-arginine + H2O = L-citrulline + NH4(+) [RHEA:19597]

Pathway: L-arginine degradation via ADI pathway (amino-acid degradation) in Mesorhizobium loti.
